Oxidoreductases: acting on CH or CH2 groups (EC 1.17) in the metabolic network rhea_AGRFC of Agrobacterium fabrum (strain C58 / ATCC 33970) (Agrobacterium tumefaciens (strain C58))

- 4-hydroxy-tetrahydrodipicolinate reductase: (2S,4S)-4-hydroxy-2,3,4,5-tetrahydrodipicolinate + NADH + H(+) <=> NAD(+) + (S)-2,3,4,5-tetrahydrodipicolinate + H2O [generic compartment 1]. Genes: dapB. EC 1.17.1.8
- 4-hydroxy-tetrahydrodipicolinate reductase: (2S,4S)-4-hydroxy-2,3,4,5-tetrahydrodipicolinate + NADPH + H(+) <=> NADP(+) + (S)-2,3,4,5-tetrahydrodipicolinate + H2O [generic compartment 1]. Genes: dapB. EC 1.17.1.8
- ribonucleoside-diphosphate reductase: [thioredoxin]-dithiol + a ribonucleoside 5'-diphosphate <=> [thioredoxin]-disulfide + a 2'-deoxyribonucleoside 5'-diphosphate + H2O [generic compartment 1]. Genes: ATU_RS08480. EC 1.17.4.1
- 4-hydroxy-3-methylbut-2-enyl diphosphate reductase: 2 oxidized [2Fe-2S]-[ferredoxin] + isopentenyl diphosphate + H2O <=> 2 reduced [2Fe-2S]-[ferredoxin] + (2E)-4-hydroxy-3-methylbut-2-enyl diphosphate [generic compartment 1]. Genes: ispH. EC 1.17.7.4
- 4-hydroxy-3-methylbut-2-enyl diphosphate reductase: 2 oxidized [2Fe-2S]-[ferredoxin] + dimethylallyl diphosphate + H2O <=> 2 reduced [2Fe-2S]-[ferredoxin] + (2E)-4-hydroxy-3-methylbut-2-enyl diphosphate [generic compartment 1]. Genes: ispH. EC 1.17.7.4
- (E)-4-hydroxy-3-methylbut-2-enyl-diphosphate synthase (flavodoxin): reduced [flavodoxin] + 2-C-methyl-D-erythritol 2,4-cyclic diphosphate <=> oxidized [flavodoxin] + (2E)-4-hydroxy-3-methylbut-2-enyl diphosphate + H2O [generic compartment 1]. Genes: ispG. EC 1.17.7.3
- heme a synthase: 2 AH2 + Heme A <=> Fe(II)-heme o + 2 A + H2O [generic compartment 1]. Genes: ATU_RS06135. EC 1.17.99.9
